Organism: Gymnopilus dilepis. Proteins placed by automatic annotation (unreviewed entries).

Other members. Genes: CVT26_002048 (A0A409VD43), CVT26_013993 (A0A409VW49)

Pathway: sphingolipid metabolism (lipid metabolism) in Gymnopilus dilepis.
